Organism: Homo sapiens

Components:
FAM184A (Protein FAM184A, UniProt Q8NB25)
LRRC61 (Leucine-rich repeat-containing protein 61, UniProt Q9BV99)
FAIM (Fas apoptotic inhibitory molecule 1, UniProt Q9NVQ4)
DNAJC27 (DnaJ homolog subfamily C member 27, UniProt Q9NZQ0)

hu.MAP: huMAP3_11455.1
Evidence: machine learning method evidence used in automatic assertion (ECO:0008004)

Complex: Predicted complex DNAJC27-FAIM-FAM184A-LRRC61
Complex Portal accession: CPX-23344